Pathway: Glutathione metabolism - Borreliella valaisiana
KEGG pathway bvt00480
Organism: Borreliella valaisiana (Prokaryotes > Bacteria > Spirochaetota > Borreliella)
Derived from the reference map by orthology, which does not show that the pathway is active here.
Class: Metabolism > Metabolism of other amino acids

Reactions
  Cys-Gly => Glycine + L-Cysteine. Cys-Gly + H2O <=> L-Cysteine + Glycine (R00899, EC 3.4.13.-). Catalysed by dipeptidase D: P613_03080.
  R-S-Cysteinylglycine => S-Substituted L-cysteine + Glycine. R-S-Cysteinylglycine + H2O <=> S-Substituted L-cysteine + Glycine (R04951, EC 3.4.13.-). Catalysed by dipeptidase D: P613_03080.
  NADP+ => NADPH. 6-Phospho-D-gluconate + NADP+ <=> D-Ribulose 5-phosphate + CO2 + NADPH + H+ (R01528, EC 1.1.1.44). Catalysed by 6-phosphogluconate dehydrogenase: P613_02840.
  NADP+ => NADPH. beta-D-Glucose 6-phosphate + NADP+ <=> D-Glucono-1,5-lactone 6-phosphate + NADPH + H+ (R02736, EC 1.1.1.363, 1.1.1.49). Catalysed by glucose-6-phosphate 1-dehydrogenase: P613_03255.

Other genes on the map
  [EC:3.4.13.-]
